MapMan bin: Carbohydrate metabolism > nucleotide sugar biosynthesis > nucleotide rhamnose biosynthesis > dTDP-rhamnose synthase (NRS-ER)
Species: Salvia bowleyana
Database: MapMan bin assignment (PLAZA 5.0)
Identifier: 3.13.6.2
Parent bin: Carbohydrate metabolism > nucleotide sugar biosynthesis > nucleotide rhamnose biosynthesis

Genes assigned to this bin (2):
- SalBow8G1354
- SalBow6G5873
